Organism: Cucumis sativus L.
Source: MapMan bin assignment (PLAZA 5.0)

Genes assigned to this bin (1):
- CsaV3_6G015890

MapMan bin: Chromatin organisation > nucleosome remodeling > SWR1 chromatin remodeling complex > component SWC6
Identifier: 12.4.4.3
Parent bin: Chromatin organisation > nucleosome remodeling > SWR1 chromatin remodeling complex
